Organism: Elaeis guineensis
Source: MapMan bin assignment (PLAZA 5.0)

Genes assigned to this bin (1):
- p5.00_sc00017_p0017

MapMan bin: Carbohydrate metabolism > sucrose metabolism > biosynthesis > cytosolic UDP-glucose pyrophosphorylase
Identifier: 3.1.2.6
Parent bin: Carbohydrate metabolism > sucrose metabolism > biosynthesis
